Organism: Oryzomonas japonica. Proteins placed by automatic annotation (unreviewed entries).

Sub-pathway: L-homoserine from L-aspartate
Step 1 of 3: aspartate kinase (EC 2.7.2.4). Genes: F6V25_11965 (A0A7J4ZQK1)
  L-aspartate + ATP = 4-phospho-L-aspartate + ADP [RHEA:23776]
Step 2 of 3: aspartate-semialdehyde dehydrogenase (EC 1.2.1.11). Genes: asd (F6V25_09620, A0A7J4ZR11)
  L-aspartate 4-semialdehyde + phosphate + NADP(+) = 4-phospho-L-aspartate + NADPH + H(+) [RHEA:24284]
Step 3 of 3: homoserine dehydrogenase (EC 1.1.1.3). Genes: F6V25_08395 (A0A7J4ZRJ9)
  L-homoserine + NADP(+) = L-aspartate 4-semialdehyde + NADPH + H(+) [RHEA:15761]

Sub-pathway: L-methionine from L-homocysteine (MetH route)
Step 1 of 1: methionine synthase (EC 2.1.1.13). Genes: metH (F6V25_14880, A0A7J4ZMX1), F6V25_06675 (A0A7J4ZST8)
  (6S)-5-methyl-5,6,7,8-tetrahydrofolate + L-homocysteine = (6S)-5,6,7,8-tetrahydrofolate + L-methionine [RHEA:11172]

Sub-pathway: O-acetyl-L-homoserine from L-homoserine
Step 1 of 1: homoserine O-acetyltransferase (EC 2.3.1.31). Genes: metXA (F6V25_01495, A0A7J4ZUY8)
  L-homoserine + acetyl-CoA = O-acetyl-L-homoserine + CoA [RHEA:13701]

Pathway: L-methionine biosynthesis via de novo pathway (amino-acid biosynthesis) in Oryzomonas japonica.
